Folate Metabolism in Myroides odoratus DSM 2801
Subsystem of EMBL GEMs Myroides odoratus DSM 2801, a genome-scale metabolic model of Myroides odoratus DSM 2801. It holds 9 reactions and 6 genes.
The model file names no subsystems; reactions are grouped by the subsystem or pathway that their identifiers have in BiGG, VMH, KEGG or MetaCyc, so a group may be only a fragment of its pathway.

- 7,8-Dihydrofolate + NADP+ ⇌ NADPH + Folate in the cytosol. Dihydrofolate reductase, encoded by I6I88_RS01860.
- ATP + Formate + 5,6,7,8-Tetrahydrofolate → 10-Formyltetrahydrofolate + ADP + Phosphate in the cytosol. Formate-tetrahydrofolate ligase (EC 6.3.4.3), encoded by I6I88_RS02735 or I6I88_RS03390.
- H2O + 5,10-Methenyltetrahydrofolate ⇌ 10-Formyltetrahydrofolate + H+ in the cytosol. Methenyltetrahydrofolate cyclohydrolase (EC 3.5.4.9), encoded by I6I88_RS02735 or I6I88_RS03390.
- Glycolaldehyde + H2O + NAD+ → Glycolate + 2 H+ + NADH in the cytosol. Glycolaldehyde dehydrogenase (EC 1.2.1.21), no gene assigned.
- ATP + 2 Amino 4 hydroxy 6 hydroxymethyl 7 8 dihydropteridine → AMP + H+ + 2 Amino 4 hydroxy 6 hydroxymethyl 7 8 dihydropteridine diphosphate in the cytosol. 2-amino-4-hydroxy-6-hydroxymethyldihydropteridine diphosphokinase, no gene assigned.
- 4-Aminobenzoate + 2 Amino 4 hydroxy 6 hydroxymethyl 7 8 dihydropteridine diphosphate → Dihydropteroate + Diphosphate in the cytosol. Dihydropteroate synthase (EC 2.5.1.15), encoded by folP.
- 5,10-Methylenetetrahydrofolate + NADP+ ⇌ 5,10-Methenyltetrahydrofolate + NADPH in the cytosol. Methylenetetrahydrofolate dehydrogenase (NADP) (EC 1.5.1.5), encoded by I6I88_RS03390.
- H2O + 5,10-Methenyltetrahydrofolate → 5-Formyltetrahydrofolate + H+ in the cytosol. Tetrahydrofolate aminomethyltransferase (EC 2.1.2.10), encoded by glyA.
- 5-Formyltetrahydrofolate + H+ → H2O + 5,10-Methenyltetrahydrofolate in the cytosol. Aminomethyltransferase (EC 2.1.2.10), encoded by I6I88_RS18100.